# Glycosylphosphatidylinositol (GPI)-anchor biosynthesis - Silurus meridionalis (southern catfish)
KEGG pathway smeo00563
Organism: Silurus meridionalis (southern catfish) (Eukaryotes > Animals > Fishes > Siluriformes)
Derived from the reference map by orthology, which does not show that the pathway is active here.
Class: Metabolism > Glycan biosynthesis and metabolism

Cell surface proteins can be attached to the cell membrane via the glycolipid structure called glycosylphosphatidylinositol (GPI) anchor. Hundreds of GPI-anchored proteins have been identified in many eukaryotes ranging from protozoa and fungi to mammals. All protein-linked GPI anchors share a common core structure, characterized by the substructure Man (a1-4) GlcN (a1-6) myo-inositol-1P-lipid. Biosynthesis of GPI anchors proceeds in three stages: (i) preassembly of a GPI precursor in the ER membrane, (ii) attachment of the GPI to the C-terminus of a newly synthesized protein in the lumen of the ER, and (iii) lipid remodeling and/or carbohydrate side-chain modifications in the ER and the Golgi. Defects of GPI anchor biosynthesis gene result in a genetic disorder, paroxysmal nocturnal hemoglobinuria.

## GPI-anchor biosynthesis, core oligosaccharide (module M00065, complete in this genome)
Step 1: 1-Phosphatidyl-D-myo-inositol => (GlcNAc)1 (Ino-P)1. UDP-N-acetyl-D-glucosamine + 1-Phosphatidyl-D-myo-inositol <=> UDP + G00143 (R05916, EC 2.4.1.198). Catalysed by phosphatidylinositol N-acetylglucosaminyltransferase subunit A: piga (124383316); phosphatidylinositol N-acetylglucosaminyltransferase subunit H: pigh (124377004); phosphatidylinositol N-acetylglucosaminyltransferase subunit C: pigc (124377087); phosphatidylinositol N-acetylglucosaminyltransferase subunit Q: pigq (124397152); phosphatidylinositol N-acetylglucosaminyltransferase subunit P: pigp (124393473); dolichol phosphate-mannose biosynthesis regulatory protein: dpm2 (124378801); phosphatidylinositol N-acetylglucosaminyltransferase subunit Y: 124386599.
Step 2: (GlcNAc)1 (Ino-P)1 => (GlcN)1 (Ino-P)1. G00143 + H2O <=> G00144 + Acetate (R05917, EC 3.5.1.89). Catalysed by N-acetylglucosaminylphosphatidylinositol deacetylase: pigl (124379085).
Step 3: (GlcN)1 (Ino-P)1 => (GlcN)1 (Ino(acyl)-P)1. G00144 + Palmitoyl-CoA <=> G00145 + CoA (R05918, EC 2.3.-.-). Catalysed by glucosaminylphosphatidylinositol acyltransferase: pigw (124378800).
Step 4: (GlcN)1 (Ino(acyl)-P)1 => (GlcN)1 (Ino(acyl)-P)1 (Man)1. Dolichyl phosphate D-mannose + G00145 <=> Dolichyl phosphate + G00146 (R05919, EC 2.4.1.-). Catalysed by GPI mannosyltransferase 1 subunit M: pigm (124403847); GPI mannosyltransferase 1 subunit X: pigx (124391637).
Step 5: (GlcN)1 (Ino(acyl)-P)1 (Man)1 <=> (GlcN)1 (Ino(acyl)-P)1 (Man)2. G00146 + Dolichyl phosphate D-mannose <=> G13128 + Dolichyl phosphate (R12350, EC 2.4.1.-). Catalysed by GPI mannosyltransferase 2: pigv (124383772).
Step 6: (GlcN)1 (Ino(acyl)-P)1 (Man)2 <=> (GlcN)1 (Ino(acyl)-P)1 (Man)2 (EtN)1 (P)1. G13128 + Phosphatidylethanolamine <=> G00148 + 1,2-Diacyl-sn-glycerol (R12351, EC 2.7.-.-). Catalysed by GPI ethanolamine phosphate transferase 1: pign (124375575).
Step 7: (GlcN)1 (Ino(acyl)-P)1 (Man)2 (EtN)1 (P)1 => (GlcN)1 (Ino(acyl)-P)1 (Man)3 (EtN)1 (P)1. Dolichyl phosphate D-mannose + G00148 <=> Dolichyl phosphate + G00149 (R05922, EC 2.4.1.-). Catalysed by GPI mannosyltransferase 3: pigb (124395875).
Step 8: (GlcN)1 (Ino(acyl)-P)1 (Man)3 (EtN)1 (P)1 => (GlcN)1 (Ino(acyl)-P)1 (Man)3 (EtN)2 (P)2. Phosphatidylethanolamine + G00149 <=> 1,2-Diacyl-sn-glycerol + G13044 (R08107, EC 2.7.-.-). Catalysed by GPI ethanolamine phosphate transferase 2/3 subunit F: pigf (124388661); GPI ethanolamine phosphate transferase 3 subunit O: pigo (124393897).
Step 9: (GlcN)1 (Ino(acyl)-P)1 (Man)3 (EtN)2 (P)2 => (GlcN)1 (Ino(acyl)-P)1 (Man)3 (EtN)3 (P)3. Phosphatidylethanolamine + G13044 <=> 1,2-Diacyl-sn-glycerol + G13152 (R12702, EC 2.7.-.-). Catalysed by GPI ethanolamine phosphate transferase 2/3 subunit F: pigf; ethanolamine phosphate transferase 2 subunit G: pigg (124386012).

## GPI-anchor remodeling (module M00983, complete in this genome)
Step 1: C22970 => C22971. C22970 + H2O <=> C22971 + Hexadecanoic acid (R13398, EC 3.-.-.-). Catalysed by GPI inositol-deacylase: pgap1 (124382897).
Step 2: C22971 => C22963. C22971 + H2O <=> C22963 + Ethanolamine phosphate (R13399, EC 3.1.-.-). Catalysed by ethanolamine phosphate phosphodiesterase: mppe1 (124375331).
Step 3: C22963 => C22964. C22963 + H2O <=> C22964 + Unsaturated fatty acid (R13394, EC 3.1.1.-). Catalysed by post-GPI attachment to proteins factor 3: pgap3 (124389247).
Step 4: C22964 => C22965. C22964 + Stearoyl-CoA <=> C22965 + CoA (R13396, EC 2.3.1.-). Catalysed by post-GPI attachment to proteins factor 2: pgap2 (124398350).

## Further reactions
  (GlcN)1 (Ino(acyl)-P)1 (Man)4 (EtN)1 (P)1 + Phosphatidylethanolamine => (GlcN)1 (Ino(acyl)-P)1 (Man)4 (EtN)2 (P)2. Phosphatidylethanolamine + G00140 <=> 1,2-Diacyl-sn-glycerol + G00141 (R05923, EC 2.7.-.-). Catalysed by GPI ethanolamine phosphate transferase 2/3 subunit F: pigf; GPI ethanolamine phosphate transferase 3 subunit O: pigo.
  (GlcN)1 (Ino(acyl)-P)1 (Man)4 (EtN)2 (P)2 + Phosphatidylethanolamine => (GlcN)1 (Ino(acyl)-P)1 (Man)4 (EtN)3 (P)3. Phosphatidylethanolamine + G00141 <=> 1,2-Diacyl-sn-glycerol + G00151 (R05924, EC 2.7.-.-). Catalysed by GPI ethanolamine phosphate transferase 2/3 subunit F: pigf; ethanolamine phosphate transferase 2 subunit G: pigg.
  C22972 => Hexadecanoic acid + C22966. C22972 + H2O <=> C22966 + Hexadecanoic acid (R12687, EC 3.-.-.-). Catalysed by GPI inositol-deacylase: pgap1.
  C22966 => C22967. C22966 + H2O <=> C22967 + Unsaturated fatty acid (R13395, EC 3.1.1.-). Catalysed by post-GPI attachment to proteins factor 3: pgap3.
  (GlcN)1 (Man)3 (EtN)2 (P)2 (protein)1 (Ino-P)1 => (GalNAc)1 (GlcN)1 (Man)3 (EtN)2 (P)2 (protein)1 (Ino-P)1. UDP-N-acetyl-D-galactosamine + G13046 <=> UDP + G13350 (R13390). Catalysed by post-GPI attachment to proteins factor 4: pgap4 (124379743).
  (GalNAc)1 (GlcN)1 (Man)3 (EtN)2 (P)2 (protein)1 (Ino-P)1 => (Gal)1 (GalNAc)1 (GlcN)1 (Man)3 (EtN)2 (P)2 (protein)1 (Ino-P)1. UDP-D-galactose + G13350 <=> UDP + G13351 (R13391, EC 2.4.1.62). Catalysed by ganglioside galactosyltransferase: b3galt4 (124400434).

## Other genes on the map
  gpaa1 (124387809): GPI-anchor transamidase subunit GAA1 [K05289]
  pigk (124386777): GPI-anchor transamidase subunit K [K05290]
  pigs (124397665): GPI-anchor transamidase subunit S [K05291]
  pigt (124399219): GPI-anchor transamidase subunit T [K05292]
  pigu (124386010): GPI-anchor transamidase subunit U [K05293]

## Modules complete in this genome
  GPI-anchor biosynthesis, core oligosaccharide (M00065)
  GPI-anchor remodeling (M00983)
